# DNA damage response > homologous recombination repair (HR) > Smc5-Smc6 complex > NSE1-NSE3-NSE4 subcomplex > Kleisin-like bridging component NSE4

Organism: Physcomitrium patens
Source: MapMan bin assignment (PLAZA 5.0)

Genes assigned to this bin (1):
- LOC112278375 (non-structural maintenance of chromosomes element 4 homolog A)

Identifier: 14.3.6.2.1
Parent bin: DNA damage response > homologous recombination repair (HR) > Smc5-Smc6 complex > NSE1-NSE3-NSE4 subcomplex
